Carbohydrate metabolism > oxidative pentose phosphate pathway > oxidative phase > 6-phosphogluconolactonase
Zostera marina, MapMan bin assignment (PLAZA 5.0)

Identifier: 3.9.1.2
Parent bin: Carbohydrate metabolism > oxidative pentose phosphate pathway > oxidative phase

Genes assigned to this bin (1):
- Zosma01g31390
